Cell wall polysaccharide biosynthesis in Corynebacterium urealyticum DSM 7109

Class: Cell wall biogenesis. Proteins placed by automatic annotation (unreviewed entries).

Other members. Genes: cu0105 (B1VE76)
